One subsystem of AGORA2 Bacillus massiliosenegalensis JC6, a genome-scale metabolic model of Bacillus massiliosenegalensis JC6, version 2.01: 25 reactions and 32 genes.

1. 5-deoxyadenosine nuclosidase
   5-Deoxyadenosine + H2O -> 5-deoxyribose + Adenine  (cytosol)

2. acetylornithine transaminase, EC 2.6.1.11
   N(2)-acetyl-L-ornithine + 2-Oxoglutarate <-> 2-acetamido-5-oxopentanoate + L-glutamate  (cytosol)
   Genes: BMSHG_RS04570
   MetaNetX MNXR30610

3. glutamate 5-kinase, EC 2.7.2.11
   ATP + L-glutamate -> ADP + L-Glutamate 5-phosphate  (cytosol)
   Genes: BMSHG_RS17530
   MetaNetX MNXR32778

4. Glutamate-5-semialdehyde dehydrogenase, reversible, EC 1.2.1.41
   L-Glutamate 5-phosphate + H+ + NADPH <-> L-Glutamate 5-semialdehyde + NADP+ + phosphate  (cytosol)
   Genes: BMSHG_RS17525
   MetaNetX MNXR2454

5. ornithine transacetylase, EC 2.3.1.35
   N(2)-acetyl-L-ornithine + L-glutamate <-> N-acetyl-L-glutamate(2-) + Ornithine  (cytosol)
   Genes: BMSHG_RS04580
   MetaNetX MNXR32051

6. acetylglutamate kinase, EC 2.7.2.8
   N-acetyl-L-glutamate(2-) + ATP -> N-acetyl-L-gamma-glutamyl phosphate(3-) + ADP  (cytosol)
   Genes: BMSHG_RS04575
   MetaNetX MNXR382

7. ornithine transaminase, EC 2.6.1.13
   2-Oxoglutarate + Ornithine -> L-Glutamate 5-semialdehyde + L-glutamate  (cytosol)
   Genes: BMSHG_RS19180
   MetaNetX MNXR32050

8. Adenosylmethionine Decarboxylase, EC 4.1.1.50
   S-Adenosyl-L-methionine + H+ -> S-Adenosylmethioninamine + CO2  (cytosol)
   Genes: BMSHG_RS05540 or BMSHG_RS12525
   Rhea 15984; KEGG R00178; MetaNetX MNXR95455

9. allophanate hydrolase, EC 3.5.1.54
   Allophanate + H2O + 3 H+ -> 2 CO2 + 2 Ammonium  (cytosol)
   Genes: BMSHG_RS18405 and unknown gene
   MetaNetX MNXR81667

10. amidase, EC 3.5.1.4
   4-Guanidinobutanamide + H2O -> 4-Guanidinobutanoate + Ammonium  (cytosol)
   Genes: BMSHG_RS17420 or BMSHG_RS17550
   MetaNetX MNXR81677

11. amidase, EC 3.5.1.4
   H2O + 2-Phenylacetamide -> Ammonium + phenylacetate  (cytosol)
   Genes: BMSHG_RS17550 or BMSHG_RS17420
   MetaNetX MNXR81678

12. amidase, EC 3.5.1.4
   Acetamide + H2O -> Acetate + Ammonium  (cytosol)
   Genes: BMSHG_RS17420 or BMSHG_RS17550
   MetaNetX MNXR81680

13. amidase, EC 3.5.1.4
   Acrylamide + H2O -> acrylate + Ammonium  (cytosol)
   Genes: BMSHG_RS17550 or BMSHG_RS17420
   MetaNetX MNXR81681

14. arginine decarboxylase, EC 4.1.1.19
   L-arginine + H+ -> agmatinium(2+) + CO2  (cytosol)
   Genes: BMSHG_RS06295 or BMSHG_RS02975
   MetaNetX MNXR778

15. agmatinase, EC 3.5.3.11
   agmatinium(2+) + H2O -> Putrescine + Urea  (cytosol)
   Genes: BMSHG_RS08435
   MetaNetX MNXR558

16. L-Erythro-4-Hydroxyglutamate:2-Oxoglutarate Aminotransferase, EC 2.6.1.1
   2-Oxoglutarate + erythro-4-hydroxy-L-glutamate(1-) -> 4-hydroxy-2-oxoglutarate(2-) + L-glutamate  (cytosol)
   Genes: BMSHG_RS03905 or BMSHG_RS09200 or BMSHG_RS18370 or BMSHG_RS06315 or BMSHG_RS19315 or BMSHG_RS18740 or BMSHG_RS18430 or BMSHG_RS06305
   MetaNetX MNXR33771

17. 2-dehydro-3-deoxy-phosphogluconate aldolase, EC 4.1.2.14
   4-hydroxy-2-oxoglutarate(2-) <-> glyoxylate + Pyruvate  (cytosol)
   Genes: (BMSHG_RS15395 or BMSHG_RS23920) and (BMSHG_RS15395 or BMSHG_RS23920)
   MetaNetX MNXR1487

18. methylthioadenosine nucleosidase, EC 3.2.2.16
   5-Methylthioadenosine + H2O -> 5-Methylthio-D-ribose + Adenine  (cytosol)
   Genes: BMSHG_RS11520 and BMSHG_RS11520
   MetaNetX MNXR3638

19. Nitric Oxide Synthase (Intermediate Forming), EC 1.14.13.39
   L-arginine + H+ + NADPH + O2 -> H2O + NADP+ + N-(omega)-Hydroxyarginine  (cytosol)
   Genes: BMSHG_RS20695
   MetaNetX MNXR102006

20. N-(omega)-Hydroxyarginine,NADPH:oxygen oxidoreductase (nitric-oxide-forming), EC 1.14.13.165
   NADPH + 2 N-(omega)-Hydroxyarginine + 2 O2 -> 2 L-citrulline + 2 H2O + H+ + NADP+ + 2 Nitric oxide  (cytosol)
   Genes: BMSHG_RS20695
   MetaNetX MNXR79457

21. L-ProlineNADP+ 5-oxidoreductase, EC 1.5.1.2
   NADP+ + L-proline <-> 1-Pyrroline-5-carboxylate + 2 H+ + NADPH  (cytosol)
   Genes: (BMSHG_RS10495 or BMSHG_RS06045 or BMSHG_RS05490) or BMSHG_RS11420
   MetaNetX MNXR7299

22. L-Proline,2-oxoglutarate:oxygen oxidoreductase (4-hydroxylating), EC 1.14.11.2
   2-Oxoglutarate + O2 + L-proline -> trans-4-hydroxy-L-proline + CO2 + Succinate  (cytosol)
   Genes: BMSHG_RS19960
   MetaNetX MNXR84019

23. Proline dehydrogenase (trans-4-Hydroxy-L-proline), EC 1.5.99.8
   trans-4-hydroxy-L-proline + FAD <-> L-1-Pyrroline-3-hydroxy-5-carboxylate + FADH2 + H+  (cytosol)
   Genes: BMSHG_RS08875
   MetaNetX MNXR85051

24. L-ProlineNAD+ 5-Oxidoreductase, EC 1.5.1.2, 1.5.99.8
   NAD+ + L-proline -> 1-Pyrroline-5-carboxylate + 2 H+ + NADH  (cytosol)
   Genes: BMSHG_RS06045 or BMSHG_RS05490 or BMSHG_RS10495
   Rhea 14108; KEGG R01248; MetaNetX MNXR102303

25. Proline Dehydrogenase, EC 1.5.-.-, 1.5.99.8
   FAD + L-proline -> 1-Pyrroline-5-carboxylate + FADH2 + H+  (cytosol)
   Genes: BMSHG_RS08875
   KEGG R10507; MetaNetX MNXR103187

Genes: BMSHG_RS04575, BMSHG_RS04570, BMSHG_RS05540, BMSHG_RS12525, BMSHG_RS08435, BMSHG_RS18405, BMSHG_RS17420, BMSHG_RS17550, BMSHG_RS06295, BMSHG_RS02975, BMSHG_RS15395, BMSHG_RS23920, BMSHG_RS03905, BMSHG_RS09200, BMSHG_RS18370, BMSHG_RS06315, BMSHG_RS19315, BMSHG_RS18740, BMSHG_RS18430, BMSHG_RS06305, BMSHG_RS17525, BMSHG_RS17530, BMSHG_RS11520, BMSHG_RS20695, BMSHG_RS19180, BMSHG_RS04580, BMSHG_RS10495, BMSHG_RS06045, BMSHG_RS05490, BMSHG_RS11420, BMSHG_RS19960, BMSHG_RS08875

Subsystem: Arginine and proline metabolism